A KEGG organism pathway
Organism: Polistes canadensis (Eukaryotes > Animals > Insects > Hymenoptera)
Projected from a reference pathway through KEGG orthologs, so not all of it need apply to this organism.

[Reaction sequence 1]
(1) [Protein]-L-serine => (Xyl)1 (Ser)1. UDP-D-xylose + [Protein]-L-serine <=> UDP + G00154 (R05925, EC 2.4.2.26). Catalysed by protein xylosyltransferase: oxt (106783999).
(2) (Xyl)1 (Ser)1 => (Gal)1 (Xyl)1 (Ser)1. UDP-D-galactose + G00154 <=> UDP + G00155 (R05926, EC 2.4.1.133). Catalysed by xylosylprotein 4-beta-galactosyltransferase: beta4GalT7 (106789089).
(3) (Gal)1 (Xyl)1 (Ser)1 => (Gal)2 (Xyl)1 (Ser)1. UDP-D-galactose + G00155 <=> UDP + G00156 (R05927, EC 2.4.1.134). Catalysed by galactosylxylosylprotein 3-beta-galactosyltransferase: beta3GalTII (106788423).
(4) (Gal)2 (Xyl)1 (Ser)1 => (Gal)2 (GlcA)1 (Xyl)1 (Ser)1. UDP-D-glucuronate + G00156 <=> UDP + G00157 (R05928, EC 2.4.1.135). Catalysed by galactosylgalactosylxylosylprotein 3-beta-glucuronosyltransferase 3: GlcAT-I (106785162).

[Reaction sequence 2]
(1) (Gal)2 (GlcA)1 (Xyl)1 (Ser)1 => (Gal)2 (GlcA)1 (GlcNAc)1 (Xyl)1 (Ser)1. UDP-N-acetyl-D-glucosamine + G00157 <=> UDP + G00162 (R05930, EC 2.4.1.223). Catalysed by alpha-1,4-N-acetylglucosaminyltransferase EXTL3: botv (106786799).
(2) (Gal)2 (GlcA)1 (GlcNAc)1 (Xyl)1 (Ser)1 => (Gal)2 (GlcA)2 (GlcNAc)1 (Xyl)1 (Ser)1. UDP-D-glucuronate + G00162 <=> UDP + G00163 (R05935, EC 2.4.1.225). Catalysed by glucuronyl/N-acetylglucosaminyl transferase EXT1: ttv (106790860); glucuronyl/N-acetylglucosaminyl transferase EXT2: sotv (106791047).
(3) (Gal)2 (GlcA)2 (GlcNAc)1 (Xyl)1 (Ser)1 => (Gal)2 (GlcA)2 (GlcNAc)2 (Xyl)1 (Ser)1. UDP-N-acetyl-D-glucosamine + G00163 <=> UDP + G00164 (R05936, EC 2.4.1.224). Catalysed by alpha-1,4-N-acetylglucosaminyltransferase EXTL3: botv.

[Further reactions]
* G00164 + UDP-D-glucuronate <=> G00165 + UDP (R10138, EC 2.4.1.225). Catalysed by glucuronyl/N-acetylglucosaminyl transferase EXT1: ttv; glucuronyl/N-acetylglucosaminyl transferase EXT2: sotv.
* G00165 + UDP-N-acetyl-D-glucosamine <=> G13062 + UDP (R10139, EC 2.4.1.224). Catalysed by glucuronyl/N-acetylglucosaminyl transferase EXT1: ttv; glucuronyl/N-acetylglucosaminyl transferase EXT2: sotv.

[Other genes on the map]
* Hsepi (106785179): heparosan-N-sulfate-glucuronate 5-epimerase [K01793; EC 5.1.3.17]
* Hs2st (106783796): heparan sulfate 2-O-sulfotransferase HS2ST1 [K02513; EC 2.8.2.-]
* Hs6st (106788724): heparan sulfate 6-O-sulfotransferase HS6ST1 [K02514; EC 2.8.2.-]
* sfl (106789459): heparan sulfate N-deacetylase/N-sulfotransferase NDST2 [K02577; EC 3.5.1.-, 2.8.2.8]
* Hs3st-A (106791895): [heparan sulfate]-glucosamine 3-sulfotransferase 5 [K08104; EC 2.8.2.23]

Name of this pathway: Glycosaminoglycan biosynthesis - heparan sulfate / heparin - Polistes canadensis
KEGG pathway pcf00534
Class: Metabolism > Glycan biosynthesis and metabolism

[Modules complete in this genome]
* Glycosaminoglycan biosynthesis, linkage tetrasaccharide (M00057)
* Glycosaminoglycan biosynthesis, heparan sulfate backbone (M00059)
